# Redox homeostasis > thiol-based redox regulation > peroxiredoxin activities

Organism: Zostera marina
Source: MapMan bin assignment (PLAZA 5.0)

Redox homeostasis > thiol-based redox regulation > peroxiredoxin activities > typical 2-Cys peroxiredoxin (2-CysPrx) (2):
Zosma07g02970, Zosma01g33600

Redox homeostasis > thiol-based redox regulation > peroxiredoxin activities > atypical 2-Cys peroxiredoxin (PrxQ) (1):
- Zosma03g25400

Redox homeostasis > thiol-based redox regulation > peroxiredoxin activities > 1-Cys peroxiredoxin (1-CysPrx) (2):
- Zosma02g24370
- Zosma02g24380

Redox homeostasis > thiol-based redox regulation > peroxiredoxin activities > type-2 peroxiredoxin (PrxII) (3):
- Zosma01g04230
- Zosma04g16280
- Zosma05g13510

Identifier: 10.4.2
Parent bin: Redox homeostasis > thiol-based redox regulation
Child terms with annotated genes: Redox homeostasis > thiol-based redox regulation > peroxiredoxin activities > typical 2-Cys peroxiredoxin (2-CysPrx) (2); Redox homeostasis > thiol-based redox regulation > peroxiredoxin activities > atypical 2-Cys peroxiredoxin (PrxQ) (1); Redox homeostasis > thiol-based redox regulation > peroxiredoxin activities > 1-Cys peroxiredoxin (1-CysPrx) (2); Redox homeostasis > thiol-based redox regulation > peroxiredoxin activities > type-2 peroxiredoxin (PrxII) (3)
